One subsystem of Gut microbiome atlas model msp_0837, a genome-scale metabolic model of unclassified Erysipelotrichaceae (metagenomic species pangenome msp_0837): 16 reactions.
The model file names no subsystems; reactions are grouped by the subsystem or pathway that their identifiers have in BiGG, VMH, KEGG or MetaCyc, so a group may be only a fragment of its pathway.

reaction | equation | compartment | EC | gene rule | PMID
(R)-Mevalonate:NAD+ oxidoreductase (CoA-acetylating) | 2 NAD + CoA + Mevalonic acid ⇌ 2 NADH + 2 H+ + HMG-CoA | cytosol | 1.1.1.88 | - | -
ATP:(R)-5-phosphomevalonate phosphotransferase | ATP + 5-phosphomevalonate ⇌ ADP + 5-diphosphomevalonate | cytosol | 2.7.4.2 | - | -
ATP:(R)-5-diphosphomevalonate carboxy-lyase (dehydrating) | ATP + 5-diphosphomevalonate → ADP + Phosphate + CO2 + Isopentenyldiphosphate | cytosol | 4.1.1.33 | - | -
Isopentenyl-diphosphate delta3-delta2-isomerase | Isopentenyldiphosphate ⇌ DMAPP | cytosol | 5.3.3.2 | - | -
Dimethylallyl-diphosphate:isopentenyl-diphosphate | Isopentenyldiphosphate + DMAPP → PPi + Geranyldiphosphate | cytosol | 2.5.1.1, 2.5.1.10, 2.5.1.29 | - | -
Geranyl-diphosphate:isopentenyl-diphosphate geranyltrans-transferase | Isopentenyldiphosphate + Geranyldiphosphate → PPi + Farnesyldiphosphate | cytosol | 2.5.1.1, 2.5.1.10, 2.5.1.29 | - | -
trans,trans-Farnesyl-diphosphate:isopentenyl-diphosphate | Isopentenyldiphosphate + Farnesyldiphosphate → PPi + Geranylgeranyl diphosphate | cytosol | 2.5.1.29 | - | -
decaprenyl synthase | 7 Isopentenyldiphosphate + Farnesyldiphosphate → 7 PPi + all trans Decaprenyl diphosphate | cytosol | 2.5.1.91 | - | -
di-trans,poly-cis-Decaprenyl-diphosphate:isopentenyl-diphosphate | 7 Isopentenyldiphosphate + trans,trans,cis-Geranylgeranyl diphosphate → 7 PPi + Bactoprenyl diphosphate | cytosol | 2.5.1.31 | - | -
CTP: 2-C-Methyl-D-erythritol 4-phosphate cytidylyltransferase | CTP + 2-C-methyl-D-erythritol4-phosphate ⇌ PPi + 4--cytidine5-diphospho-2-C-methyl-D-erythritol | cytosol | 2.7.7.60 | - | -
ATP: 4-(Cytidine 5'-diphospho)-2-C-methyl-D-erythritol | ATP + 4--cytidine5-diphospho-2-C-methyl-D-erythritol ⇌ ADP + 2-phospho-4--cytidine5-diphospho-2-C-methyl-D-erythritol | cytosol | 2.7.1.148 | - | -
2-Phospho-4-(cytidine 5'-diphospho)-2-C-methyl-D-erythritol | CMP + 2-C-methyl-D-erythritol2-4-cyclodiphosphate → 2-phospho-4--cytidine5-diphospho-2-C-methyl-D-erythritol | cytosol | 4.6.1.12 | - | -
1-Deoxy-D-xylulose-5-phosphate isomeroreductase | NADP + 2-C-methyl-D-erythritol4-phosphate ⇌ NADPH + H+ + 1-deoxy-D-xylulose5-phosphate | cytosol | 1.1.1.267 | - | -
(E)-4-hydroxy-3-methylbut-2-en-1-yl-diphosphate:oxidized ferredoxinoxidoreductase (hydrating) | 2-C-methyl-D-erythritol2-4-cyclodiphosphate + 2 Reducedferredoxin ⇌ H2O + 1-Hydroxy-2-methyl-2-butenyl 4-diphosphate + 2 Oxidizedferredoxin | cytosol | 1.17.7.1 | - | -
isopentenyl-diphosphate:NAD(P)+ oxidoreductase | NADPH + H+ + 1-Hydroxy-2-methyl-2-butenyl 4-diphosphate → H2O + NADP + Isopentenyldiphosphate | cytosol | 1.17.1.2 | - | -
1-hydroxy-2-methyl-2-(E)-butenyl 4-diphosphate reductase (dmpp) | NADH + H+ + 1-Hydroxy-2-methyl-2-butenyl 4-diphosphate → H2O + NAD + DMAPP | cytosol | 1.17.1.2 | - | -

Subsystem: Terpenoid backbone biosynthesis